Butanoate metabolism in Desulfovibrio desulfuricans ND132
Subsystem of EMBL GEMs Desulfovibrio desulfuricans ND132, a genome-scale metabolic model of Desulfovibrio desulfuricans ND132. It holds 4 reactions and 4 genes.
The model file names no subsystems; reactions are grouped by the subsystem or pathway that their identifiers have in BiGG, VMH, KEGG or MetaCyc, so a group may be only a fragment of its pathway.

1. R R  butanediol dehydrogenase, EC 1.1.1.4
   NAD+ + R R 2 3 Butanediol ⇌ H+ + NADH + R Acetoin  (cytosol)
   Genes: WP_014321505.1

2. Butyrate kinase, EC 2.7.2.7
   ATP + Butyrate (n-C4:0) → ADP + Butanoyl phosphate  (cytosol)
   Genes: WP_014322753.1

3. Phosphate butyryltransferase, EC 2.3.1.19
   Butanoyl-CoA + Phosphate ⇌ CoA + Butanoyl phosphate  (cytosol)
   Genes: WP_014322754.1

4. HCO3 equilibration reaction, EC 4.2.1.1
   CO2 + H2O ⇌ H+ + Bicarbonate  (cytosol)
   Genes: WP_014323513.1 (can also be spontaneous)